Organism: Pseudogulbenkiania NH8B, genome GCF_000283535.1 (Betaproteobacteria); 8 of 16 orthologous groups of one pathway present.

- RpoA, DNA-directed RNA polymerase, alpha subunit/40 kD subunit (COG0202): NH8B_RS01865 (WP_008955661.1, 327 aa)
- RpoB, DNA-directed RNA polymerase, beta subunit/140 kD subunit (COG0085): NH8B_RS01705 (WP_014085757.1, 1391 aa)
- RpoC, DNA-directed RNA polymerase, beta' subunit/160 kD subunit (COG0086): NH8B_RS01710 (WP_014085758.1, 1397 aa)
- RpoD, DNA-directed RNA polymerase, sigma subunit (sigma70/sigma32) (COG0568): NH8B_RS01605 (WP_008955871.1, 287 aa), NH8B_RS03220 (WP_008953405.1, 316 aa), NH8B_RS16870 (WP_014088321.1, 640 aa)
- RpoE, DNA-directed RNA polymerase specialized sigma subunit, sigma24 family (COG1595): NH8B_RS07635 (WP_008953842.1, 199 aa), NH8B_RS09775 (WP_008954164.1, 175 aa), NH8B_RS14905 (WP_014088029.1, 186 aa)
- RpoN, DNA-directed RNA polymerase specialized sigma subunit, sigma54 homolog (COG1508): NH8B_RS16165 (WP_014088221.1, 467 aa)
- RpoZ, DNA-directed RNA polymerase, subunit K/omega (COG1758): NH8B_RS16905 (WP_008952512.1, 68 aa)
- FliA, DNA-directed RNA polymerase specialized sigma subunit (COG1191): NH8B_RS14020 (WP_014087886.1, 230 aa), NH8B_RS15895 (WP_014088184.1, 248 aa)
Not found in this genome: RpoE (COG3343), RpoEps (COG5503), RpoF (COG1460), RPB5 (COG2012), RPB7 (COG1095), RPB9 (COG1594), RPB11 (COG1761), RPC10 (COG1996)

Pathway or system: RNA polymerase.
